One subsystem of EMBL GEMs Planococcus kocurii ATCC 43650, a genome-scale metabolic model of Planococcus kocurii ATCC 43650: 22 reactions and 15 genes.
The model file names no subsystems; reactions are grouped by the subsystem or pathway that their identifiers have in BiGG, VMH, KEGG or MetaCyc, so a group may be only a fragment of its pathway.

1. S-adenosylhomocysteine nucleosidase, EC 3.2.2.9
   S-Adenosyl-L-homocysteine + H2O → Adenine + S-Ribosyl-L-homocysteine  (cytosol)
   Genes: WP_058385591.1

2. S-ribosylhomocysteine cleavage enzyme, EC 4.4.1.21
   S-Ribosyl-L-homocysteine → 4,5-dihydroxy-2,3-pentanedione + L-Homocysteine  (cytosol)
   Genes: WP_058384397.1

3. 4,5-dihydroxy-2,3-pentanedione cyclization (spontaneous)
   4,5-dihydroxy-2,3-pentanedione → (2R,4S)-2-methyl-2,4-dihydroxydihydrofuran-3-one  (cytosol)
   Genes: none (spontaneous)

4. (2R,4S)-2-methyl-2,3,3,4-tetrahydroxytetrahydrofuran synthesis (spontaneous)
   H2O + (2R,4S)-2-methyl-2,4-dihydroxydihydrofuran-3-one → (2R,4S)-2-methyl-2,3,3,4-tetrahydroxytetrahydrofuran  (cytosol)
   Genes: none (spontaneous)

5. Methionine synthase, EC 2.1.1.13
   5-Methyltetrahydrofolate + L-Homocysteine → H+ + L-Methionine + 5,6,7,8-Tetrahydrofolate  (cytosol)
   Genes: WP_058386330.1

6. Methionine adenosyltransferase, EC 2.5.1.6
   ATP + H2O + L-Methionine → S-Adenosyl-L-methionine + Phosphate + Diphosphate  (cytosol)
   Genes: WP_058385819.1

7. Methionine g lyase, EC 4.4.1.11
   H2O + L-Methionine → 2-Oxobutanoate + Ammonium + Methanethiol  (cytosol)
   Genes: WP_058385755.1

8. Methionine oxidation (spontaneous)
   Hydrogen peroxide + L-Methionine → H2O + L-Methionine Sulfoxide  (cytosol)
   Genes: none (spontaneous)

9. L-methionine-S-oxide reductase, EC 1.8.4.14
   L-Methionine Sulfoxide + Reduced thioredoxin → H2O + L-Methionine + Oxidized thioredoxin  (cytosol)
   Genes: WP_058384248.1 or WP_058385237.1 or (WP_058384248.1 and WP_058385681.1) or (WP_058384248.1 and WP_058385887.1) or (WP_058385681.1 and WP_058385797.1) or (WP_058385797.1 and WP_058385887.1)

10. Methionine oxidation 2 (spontaneous)
   Hydrogen peroxide + L-Methionine → H2O + L-methionine-R-sulfoxide  (cytosol)
   Genes: none (spontaneous)

11. L-methionine-R-sulfoxide reductase, EC 1.8.4.14
   L-methionine-R-sulfoxide + Reduced thioredoxin → H2O + L-Methionine + Oxidized thioredoxin  (cytosol)
   Genes: WP_058385237.1

12. METS, EC 2.1.1.13
   5-Methyltetrahydrofolate + L-Homocysteine → L-Methionine + 5,6,7,8-Tetrahydrofolate  (cytosol)
   Genes: WP_058386330.1

13. Homoserine O trans acetylase, EC 2.3.1.31
   Acetyl-CoA + L-Homoserine ⇌ Coenzyme A + O Acetyl L homoserine  (cytosol)
   Genes: WP_058384345.1 or WP_058384346.1

14. O acetylhomoserine  thiol  lyase, EC 2.5.1.49
   Hydrogen sulfide + O Acetyl L homoserine → Acetate + H+ + L-Homocysteine  (cytosol)
   Genes: WP_058384345.1 or WP_058384713.1

15. Metb1, EC 2.5.1.48
   L-Cysteine + O Acetyl L homoserine → Acetate + L-Cystathionine + H+  (cytosol)
   Genes: WP_058384713.1

16. Cystathionine g lyase, EC 4.4.1.1
   L-Cystathionine + H2O → 2-Oxobutanoate + L-Cysteine + Ammonium  (cytosol)
   Genes: WP_058385755.1

17. O-succinylhomoserine lyase (L-cysteine), EC 2.5.1.48
   L-Cysteine + O-Succinyl-L-homoserine → L-Cystathionine + H+ + Succinate  (cytosol)
   Genes: WP_058384345.1 or WP_058384713.1

18. Cystathionine b-lyase, EC 4.4.1.8
   L-Cystathionine + H2O → L-Homocysteine + Ammonium + Pyruvate  (cytosol)
   Genes: WP_058384081.1

19. Homoserine O-succinyltransferase, EC 2.3.1.46
   L-Homoserine + Succinyl-CoA → Coenzyme A + O-Succinyl-L-homoserine  (cytosol)

20. O succinylhomoserine lyase  H2S, EC 2.5.1.-, 2.5.1.48
   Hydrogen sulfide + O-Succinyl-L-homoserine → L-Homocysteine + Succinate  (cytosol)
   Genes: WP_058384662.1

21. O-succinylhomoserine lyase (H2S), EC 2.5.1.48
   Hydrogen sulfide + O-Succinyl-L-homoserine → H+ + L-Homocysteine + Succinate  (cytosol)
   Genes: WP_058384345.1 or WP_058384713.1

22. O succinylhomoserine lyase  elimination   reversible, EC 4.2.99.9
   H2O + O-Succinyl-L-homoserine → 2-Oxobutanoate + H+ + Ammonium + Succinate  (cytosol)
   Genes: WP_058384662.1 or WP_058384713.1

Genes: WP_058385591.1, WP_058384345.1, WP_058384713.1, WP_058385755.1, WP_058384081.1, WP_058384346.1, WP_058385819.1, WP_058386330.1, WP_058384248.1, WP_058385237.1, WP_058385681.1, WP_058385887.1, WP_058385797.1, WP_058384397.1, WP_058384662.1

Subsystem: Methionine Metabolism